Fluorobenzoate degradation - Vreelandella piezotolerans
KEGG pathway hpiz00364
Organism: Vreelandella piezotolerans (Prokaryotes > Bacteria > other Gammaproteobacteria > Vreelandella)
Genes are placed on KEGG's reference pathway by orthology. The organism may not use every step.
Class: Metabolism > Xenobiotics biodegradation and metabolism

Reactions:
  2-Fluorobenzoate => 2-Fluorocyclohexadiene-cis,cis-1,2-diol-1-carboxylate. 2-Fluorobenzoate + NADH + H+ + Oxygen <=> 2-Fluorocyclohexadiene-cis,cis-1,2-diol-1-carboxylate + NAD+ (R08100, EC 1.14.12.10). Catalysed by benzoate/toluate 1,2-dioxygenase subunit alpha: GYM47_16260, GYM47_16290; benzoate/toluate 1,2-dioxygenase subunit beta: benB (GYM47_16255), benB (GYM47_16285); benzoate/toluate 1,2-dioxygenase reductase component: GYM47_16280.
  2-Fluorobenzoate => 6-Fluorocyclohexadiene-cis,cis-1,2-diol-1-carboxylate. 2-Fluorobenzoate + NADH + H+ + Oxygen <=> 6-Fluorocyclohexadiene-cis,cis-1,2-diol-1-carboxylate + NAD+ (R08101, EC 1.14.12.10). Catalysed by benzoate/toluate 1,2-dioxygenase subunit alpha: GYM47_16260, GYM47_16290; benzoate/toluate 1,2-dioxygenase subunit beta: benB; benzoate/toluate 1,2-dioxygenase reductase component: GYM47_16280.
  3-Fluorocatechol => 2-Fluoro-cis,cis-muconate. 3-Fluorocatechol + Oxygen <=> 2-Fluoro-cis,cis-muconate (R08114, EC 1.13.11.1). Catalysed by catechol 1,2-dioxygenase: catA (GYM47_16265), catA (GYM47_16295).
  4-Fluorocatechol => 3-Fluoro-cis,cis-muconate. 4-Fluorocatechol + Oxygen <=> 3-Fluoro-cis,cis-muconate (R08115, EC 1.13.11.1). Catalysed by catechol 1,2-dioxygenase: catA.
  3-Fluoro-cis,cis-muconate <=> 4-Fluoromuconolactone (R08116, EC 5.5.1.1). Catalysed by muconate cycloisomerase: GYM47_16305.
  3-Fluorobenzoate => 3-Fluorocyclohexadiene-cis,cis-1,2-diol-1-carboxylate. 3-Fluorobenzoate + NADH + Oxygen + H+ <=> 3-Fluorocyclohexadiene-cis,cis-1,2-diol-1-carboxylate + NAD+ (R08108, EC 1.14.12.10). Catalysed by benzoate/toluate 1,2-dioxygenase subunit alpha: GYM47_16260, GYM47_16290; benzoate/toluate 1,2-dioxygenase subunit beta: benB; benzoate/toluate 1,2-dioxygenase reductase component: GYM47_16280.
  3-Fluorocyclohexadiene-cis,cis-1,2-diol-1-carboxylate => 3-Fluorocatechol. 3-Fluorocyclohexadiene-cis,cis-1,2-diol-1-carboxylate + NAD+ <=> 3-Fluorocatechol + NADH + CO2 + H+ (R08111, EC 1.3.1.25). Catalysed by dihydroxycyclohexadiene carboxylate dehydrogenase: GYM47_16275.
  3-Fluorobenzoate => 5-Fluorocyclohexadiene-cis,cis-1,2-diol-1-carboxylate. 3-Fluorobenzoate + NADH + H+ + Oxygen <=> 5-Fluorocyclohexadiene-cis,cis-1,2-diol-1-carboxylate + NAD+ (R08109, EC 1.14.12.10). Catalysed by benzoate/toluate 1,2-dioxygenase subunit alpha: GYM47_16260, GYM47_16290; benzoate/toluate 1,2-dioxygenase subunit beta: benB; benzoate/toluate 1,2-dioxygenase reductase component: GYM47_16280.
  5-Fluorocyclohexadiene-cis,cis-1,2-diol-1-carboxylate => 4-Fluorocatechol. 5-Fluorocyclohexadiene-cis,cis-1,2-diol-1-carboxylate + NAD+ <=> 4-Fluorocatechol + NADH + CO2 + H+ (R08112, EC 1.3.1.25). Catalysed by dihydroxycyclohexadiene carboxylate dehydrogenase: GYM47_16275.
  4-Fluorobenzoate => 4-Fluorocyclohexadiene-cis,cis-1,2-diol-1-carboxylate. 4-Fluorobenzoate + NADH + H+ + Oxygen <=> 4-Fluorocyclohexadiene-cis,cis-1,2-diol-1-carboxylate + NAD+ (R08110, EC 1.14.12.10). Catalysed by benzoate/toluate 1,2-dioxygenase subunit alpha: GYM47_16260, GYM47_16290; benzoate/toluate 1,2-dioxygenase subunit beta: benB; benzoate/toluate 1,2-dioxygenase reductase component: GYM47_16280.
  4-Fluorocyclohexadiene-cis,cis-1,2-diol-1-carboxylate => 4-Fluorocatechol. 4-Fluorocyclohexadiene-cis,cis-1,2-diol-1-carboxylate + NAD+ <=> 4-Fluorocatechol + NADH + CO2 + H+ (R08113, EC 1.3.1.25). Catalysed by dihydroxycyclohexadiene carboxylate dehydrogenase: GYM47_16275.
